Hedgehog signaling
Bos taurus pathway, WikiPathways WP47
This pathway was inferred from Homo sapiens pathway WP47.gpml (WP47_r141979) with a 100.0% conversion rate.
Classified as: Hedgehog signaling pathway

The Hedgehog family of proteins are signaling proteins that are crucial for a number of physiological processes including morphogenesis during development. In adult organisms, it is also involved in the regulation of theca cell development in growing follicles and in regulating the development and function of the somatic cells of the testis. Vertebrates are known to have 3 Hedgehog genes, which show different spatio-temporal expression patterns and perform specialized functions. These are - Desert hedgehog (Dhh), Indian hedgehog (Ihh), and Sonic hedgehog (Shh). The Patched (PTCH) proteins (Patched 1 and Patched 2 - PTCH1 and PTCH2) serve as receptors for the Hedgehog proteins. In the 'off' state, PTCH receptors inhibit the Smo protein by mechanism(s) which are still not understood completely. In this state, the Gli2/3 Zn-finger transcription factors are phosphorylated and processed in a proteasome-dependent manner to generate a transcriptionally repressor form. SUFU, a cytoplasmic protein, was also found to interact with all the three Gli proteins resulting in the repression of its transcriptional activity. In the 'Signaling cell', which is the cell which secretes the Hedgehog proteins, an active ligand is produced following processing of the precursor Hedgehog protein. This processing involves autocleavage by the catalytic domain and bi-lipidation (cholesterol moiety at C-terminus and palmitate at the N-terminus) of the Hedgehog protein. These active ligands travel to the 'responding cell' via interactions with glypicans and megalin. On the responding cell, the active ligand interacts with PATCHED 1 (PTCH1) and PATCHED 2 (PTCH2), which results in the activation and translocation of Smoothed (Smo) to the cilium(plasma membrane in Drosophila). Activation of Smo results in the inhibition of Gli proteolysis and the production of the transcriptional repressor form. This might also promote the formation of the transcription activator form of the protein. The G-protein coupled receptor kinase-2 enhances the association between β-arrestin 2 and Smo probably by phosphorylating Smo. The two proteins also mediates increased internalization of Smo in a clathrin- dependent process and increased Hedgehog signaling. Kif7, a Drosophila Costal2 (Cos2) homolog, is capable of interacting with the Gli proteins and is known to exert positive and negative effects on Hedgehog signaling. The Fused (Fu) homolog, which can form a complex with Kif7, Gli and and SuFu (similar to Drosophila Gli, Cos2, Su and SuFu) may also be involved in the regulation of this pathway.


Please access this pathway at NetSlim database.

If you use this pathway, please cite the following paper:
Kandasamy, K., Mohan, S. S., Raju, R., Keerthikumar, S., Kumar, G. S. S., Venugopal, A. K., Telikicherla, D., Navarro, J. D., Mathivanan, S., Pecquet, C., Gollapudi, S. K., Tattikota, S. G., Mohan, S., Padhukasahasram, H., Subbannayya, Y., Goel, R., Jacob, H. K. C., Zhong, J., Sekhar, R., Nanjappa, V., Balakrishnan, L., Subbaiah, R., Ramachandra, Y. L., Rahiman, B. A., Prasad, T. S. K., Lin, J., Houtman, J. C. D., Desiderio, S., Renauld, J., Constantinescu, S. N., Ohara, O., Hirano, T., Kubo, M., Singh, S., Khatri, P., Draghici, S., Bader, G. D., Sander, C., Leonard, W. J. and Pandey, A. (2010). NetPath: A public resource of curated signal transduction pathways.  Genome Biology . 11:R3.

Steps of the pathway (the order is not curated; it follows the arrows of the diagram):
1. PTCH2 leads to SMO
2. SMO leads to SMO (dashed line)
3. SMO leads to ARNTL (BMAL1)
4. SMO leads to (GLI2, GLI1, GLI3) (dashed line)
5. PTCH1 leads to SMO
6. GRK2 leads to SMO
7. SUFU leads to (GLI2, GLI1, GLI3)
8. SUFU leads to SUFU (dashed line)
9. SUFU leads to SAP18
10. SUFU leads to (GLI1, GLI2, GLI3)
11. KIF7 leads to (GLI2, GLI1, GLI3) ([19549984,19666503,19592253] have shown that N terminus end of Kif7 interacts with Gli2 by immunoprecipitation and western blotting in Cos7 cells and in NIH 3T3 cells.)
12. STK36 leads to (GLI2, GLI1, GLI3)
13. (GLI2, GLI1, GLI3) leads to (GLI1, GLI2, GLI3) (dashed line)
14. STK36 leads to (GLI1, GLI2, GLI3)
15. IHH -- IHH
16. DHH -- DHH
17. GLI2 -- GLI2
18. GLI1 -- GLI1

Also drawn, without a connecting line: SIN3A

Gene products (16): GRK2, IHH, GLI2, SHH, SAP18, SMO, STK36, GLI1, DHH, GLI3, SUFU, BMAL1, PTCH2, KIF7, PTCH1, SIN3A

Diagram labels: LEGEND; Protein; mRNA; Enzyme complex; Protein-protein interaction; Protein-protein dissociation; Leads to through unknown mechanism; Positive regulation of gene expression; Negative regulation of gene expression; Auto catalysis; Cilia; Acetylation; Deacetylation; Phosphorylation; Dephosphorylation; Endosomes; Sumoylation; Desumoylation; Ubiquitination; Deubiquitination; Methylation; Demethylation; Palmitoylation; Proteolytic cleavage; Inhibition; Transport; Induced catalysis; Translocation; Plasma membrane; Cytoplasm; Extracellular; Endosome; Endoplasmic reticulum; Golgi apparatus; Mitochondrion; Nucleus
References:
- Kandasamy K et al. (2010) NetPath: a public resource of curated signal transduction pathways. Genome Biol. PMID 20067622